Glutathione metabolism in Sulfitobacter guttiformis

Class: Sulfur metabolism. Proteins placed by automatic annotation (unreviewed entries).

Member: glutathione gamma-glutamate hydrolase (EC 3.4.19.13); gamma-glutamyltransferase (EC 2.3.2.2). Genes: C8N30_2361 (A0A420DTW9)
  an S-substituted glutathione + H2O = an S-substituted L-cysteinylglycine + L-glutamate [RHEA:59468]
  an N-terminal (5-L-glutamyl)-[peptide] + an alpha-amino acid = 5-L-glutamyl amino acid + an N-terminal L-alpha-aminoacyl-[peptide] [RHEA:23904]
  glutathione + H2O = L-cysteinylglycine + L-glutamate [RHEA:28807]
